Protein biosynthesis > ribosome biogenesis > small ribosomal subunit (SSU) > SSU processome > pre-40S ribosomal subunit nuclear assembly > UtpB module > assembly factor (UTP12)
Marchantia polymorpha, MapMan bin assignment (PLAZA 5.0)

Identifier: 17.1.3.2.1.3.3
Parent bin: Protein biosynthesis > ribosome biogenesis > small ribosomal subunit (SSU) > SSU processome > pre-40S ribosomal subunit nuclear assembly > UtpB module

Genes assigned to this bin (1):
- Mapoly0021s0013
